Purine biosynthesis in Tolumonas auensis DSM 9187

Genome GCF_000023065.1 (Gammaproteobacteria); 17 of 20 orthologous groups present.

- PurF, Glutamine phosphoribosylpyrophosphate amidotransferase (COG0034; EC 2.4.2.14): TOLA_RS03950 (WP_012728997.1, 507 aa)
- PurD, Phosphoribosylamine-glycine ligase (COG0151; EC 6.3.4.13): TOLA_RS02790 (WP_012728768.1, 428 aa)
- PurN, Folate-dependent phosphoribosylglycinamide formyltransferase (COG0299; EC 2.1.2.2): TOLA_RS04700 (WP_012729142.1, 220 aa)
- PurT, Formate-dependent phosphoribosylglycinamide formyltransferase (COG0027; EC 2.1.2.-): TOLA_RS05580 (WP_012729315.1, 394 aa)
- PurU, Formyltetrahydrofolate hydrolase (COG0788; EC 3.5.1.10): TOLA_RS03295 (WP_012728866.1, 278 aa)
- PurL1, Phosphoribosylformylglycinamidine (FGAM) synthase, synthetase domain (COG0046; EC 6.3.5.3): TOLA_RS03265 (WP_012728860.1, 1296 aa)
- PurL2, Phosphoribosylformylglycinamidine (FGAM) synthase, glutamine amidotransferase domain (COG0047; EC 6.3.5.3): TOLA_RS03265 (WP_012728860.1, 1296 aa)
- PurM, Phosphoribosylaminoimidazole (AIR) synthetase (COG0150; EC 6.3.3.1): TOLA_RS04705 (WP_012729143.1, 345 aa)
- PurK, Phosphoribosylaminoimidazole carboxylase (NCAIR synthetase) (COG0026; EC 6.3.4.18): TOLA_RS07320 (WP_015878521.1, 380 aa)
- PurE, Phosphoribosylcarboxyaminoimidazole (NCAIR) mutase (COG0041; EC 5.4.99.18): TOLA_RS00815 (WP_012728387.1, 167 aa), TOLA_RS07325 (WP_015878522.1, 175 aa)
- PurC, Phosphoribosylaminoimidazole-succinocarboxamide (SAICAR) synthase (COG0152; EC 6.3.2.6): TOLA_RS06375 (WP_012729463.1, 368 aa)
- PurB, Adenylosuccinate lyase (COG0015; EC 4.3.2.2): TOLA_RS11830 (WP_015879392.1, 456 aa)
- PurH, Phosphoribosylaminoimidazolecarboxamide formyltransferase (AICAR transformylase) (COG0138; EC 2.1.2.3): TOLA_RS02795 (WP_012728769.1, 530 aa)
- PurA, Adenylosuccinate synthase (COG0104; EC 6.3.4.4): TOLA_RS12105 (WP_015879446.1, 432 aa)
- GuaB, IMP dehydrogenase/GMP reductase (COG0516; EC 1.1.1.205): TOLA_RS11030 (WP_015879239.1, 487 aa), TOLA_RS12700 (WP_015879537.1, 347 aa)
- GuaA1, GMP synthase, glutamine amidotransferase domain (COG0518; EC 6.3.5.2): TOLA_RS05055 (WP_281054819.1, 142 aa), TOLA_RS11025 (WP_015879238.1, 525 aa), TOLA_RS15950 (WP_015880145.1, 228 aa)
- GuaA2, GMP synthase, PP-ATPase domain/subunit (COG0519; EC 6.3.5.2): TOLA_RS11025 (WP_015879238.1, 525 aa)
Not found in this genome: PurS (COG1828), PurP (COG1759), PurO (COG3363)
